L-alanine degradation via transaminase pathway in Lepidothrix coronata

Class: Amino-acid degradation. Proteins placed by automatic annotation (unreviewed entries).

Sub-pathway: pyruvate from L-alanine
Step 1 of 1: alanine transaminase (EC 2.6.1.2). Genes: GPT (A0A6J0G7B4), LOC108508378 (A0A6J0J0T1), LOC108510025 (A0A6J0J865)
  L-alanine + 2-oxoglutarate = pyruvate + L-glutamate [RHEA:19453]
